Organism: Utricularia gibba
Source: MapMan bin assignment (PLAZA 5.0)

Genes assigned to this bin (2):
- unitig_8.g3435
- unitig_22.g6863

MapMan bin: Nutrient uptake > metal homeostasis > iron > regulation > iron-binding sensor (HRZ/BRUTUS)
Identifier: 25.4.2.1.1
Parent bin: Nutrient uptake > metal homeostasis > iron > regulation
